Organism: Petrotoga halophila DSM 16923. Proteins placed by automatic annotation (unreviewed entries).

Sub-pathway: sn-glycerol 3-phosphate from glycerol
Step 1 of 1: glycerol kinase (EC 2.7.1.30). Genes: glpK (AA81_01800, A0A2S5EJX0), glpK (AA81_01965, A0A2S5EKA1)
  glycerol + ATP = sn-glycerol 3-phosphate + ADP + H(+) [RHEA:21644]

Pathway: glycerol degradation via glycerol kinase pathway (polyol metabolism) in Petrotoga halophila DSM 16923.
